DUMP biosynthesis in Affinirhizobium straminoryzae

Class: Pyrimidine metabolism. Proteins placed by automatic annotation (unreviewed entries).

Sub-pathway: dUMP from dCTP (dUTP route)
Step 2 of 2: dUTP diphosphatase (EC 3.6.1.23). Genes: dut (FNA46_14015, A0A549T7P6)
  dUTP + H2O = dUMP + diphosphate + H(+) [RHEA:10248]
